Organism: Pelagovum pacificum. Proteins placed by automatic annotation (unreviewed entries).

Sub-pathway: menaquinol from 1,4-dihydroxy-2-naphthoate
Step 2 of 2: demethylmenaquinone methyltransferase (EC 2.1.1.163); 2-methoxy-6-polyprenyl-1,4-benzoquinol methylase (EC 2.1.1.201). Genes: ubiE (FHY64_11530, A0A5C5GH07)
  a 2-demethylmenaquinol + S-adenosyl-L-methionine = a menaquinol + S-adenosyl-L-homocysteine + H(+) [RHEA:42640]
  a 2-methoxy-6-(all-trans-polyprenyl)benzene-1,4-diol + S-adenosyl-L-methionine = a 5-methoxy-2-methyl-3-(all-trans-polyprenyl)benzene-1,4-diol + S-adenosyl-L-homocysteine + H(+) [RHEA:28286]

Pathway: menaquinone biosynthesis (quinol/quinone metabolism) in Pelagovum pacificum.
